Regulon: L484_026782 targets
Species: Morus notabilis
Database: PlantRegMap
Method: promoter motif matches that lie in conserved elements or pass the FunTFBS conservation filter

Targets with a functional binding site (FunTFBS) (11):
L484_004461 L484_004995 L484_011054 L484_011544 L484_012258 L484_014011 L484_016276 L484_021090 L484_022044 L484_023275 L484_027108

Targets with a motif in a conserved element (164):
Boron, hypothetical, L484_001365, L484_001366, L484_001474, L484_001911, L484_002091, L484_002343, L484_002532, L484_002533, L484_002606, L484_002892, L484_003082, L484_003167, L484_003191, L484_003193, L484_003360, L484_003412, L484_003662, L484_003882, L484_003939, L484_004085, L484_004086, L484_004231, L484_004614,
L484_004825, L484_005272, L484_005331, L484_005541, L484_005552, L484_005622, L484_005915, L484_006077, L484_006183, L484_006216, L484_006256, L484_006279, L484_006904, L484_006994, L484_006999, L484_007116, L484_007236, L484_007336, L484_007451, L484_007826, L484_007958, L484_008223, L484_008234, L484_008339, L484_008348,
L484_008350, L484_008351, L484_008353, L484_008355, L484_008419, L484_008538, L484_008581, L484_008911, L484_009064, L484_009209, L484_009344, L484_009539, L484_009750, L484_009977, L484_010119, L484_010205, L484_010460, L484_010801, L484_010832, L484_010872, L484_011043, L484_011453, L484_011657, L484_011766, L484_011854,
L484_012038, L484_012082, L484_012187, L484_012261, L484_012272, L484_012475, L484_012686, L484_012961, L484_012964, L484_013059, L484_013219, L484_013373, L484_013558, L484_013813, L484_013863, L484_013921, L484_013936, L484_014002, L484_014078, L484_014286, L484_014464, L484_014555, L484_014615, L484_014758, L484_015216,
L484_015625, L484_015768, L484_015892, L484_015903, L484_015955, L484_016282, L484_016770, L484_016807, L484_017635, L484_017866, L484_017876, L484_018059, L484_018112, L484_018287, L484_018353, L484_018661, L484_018686, L484_018940, L484_019163, L484_019265, L484_019361, L484_019415, L484_019696, L484_019920, L484_020003,
L484_020469, L484_020535, L484_020580, L484_020813, L484_021255, L484_021306, L484_021398, L484_021423, L484_021581, L484_021796, L484_021858, L484_022126, L484_022173, L484_022211, L484_022258, L484_023056, L484_023091, L484_023493, L484_023754, L484_024084, L484_024368, L484_024405, L484_024520, L484_024548, L484_025316,
L484_025449, L484_025504, L484_025514, L484_025705, L484_025737, L484_025811, L484_025939, L484_026183, L484_026204, L484_026364, L484_026654, L484_026704, L484_026826, L484_027889
